Nitrogen metabolism in Pseudoruegeria aquimaris CECT 7680
Subsystem of EMBL GEMs Pseudoruegeria aquimaris CECT 7680, a genome-scale metabolic model of Pseudoruegeria aquimaris CECT 7680. It holds 10 reactions and 9 genes.
The model file names no subsystems; reactions are grouped by the subsystem or pathway that their identifiers have in BiGG, VMH, KEGG or MetaCyc, so a group may be only a fragment of its pathway.

reaction | equation | compartment | EC | gene rule | PMID
Allantoinase | Allantoin + H2O => Allantoate + H+ | cytosol | 3.5.2.5 | WP_085869333.1 | -
L-glutamate ferredoxin oxidoreductase | 2-Oxoglutarate + L-Glutamine + 2 H+ + 2 Reduced ferredoxin => 2 L-Glutamate + 2 Oxidized ferredoxin | cytosol | 1.4.7.1 | WP_085869725.1 | -
GLYCL 2 | CO2 + 5,10-Methylenetetrahydrofolate + NADH + Ammonium => Glycine + NAD+ + 5,6,7,8-Tetrahydrofolate | cytosol | 2.1.2.10 | WP_085866980.1 or WP_085867007.1 or WP_085867941.1 | -
Carboxylic acid dissociation | CO2 + H2O <=> Carbonic acid | cytosol | - | WP_085867842.1 | -
Nitrate reductase (Ubiquinol-8) | Ubiquinol-8 [cytosol] + Nitrate [periplasm] => Ubiquinone-8 [cytosol] + H2O [periplasm] + Nitrite [periplasm] | several | - | - | -
Nitrite Reductase (Ubiquinole-8, periplasm) | 3 Ubiquinol-8 [cytosol] + 2 H+ [periplasm] + Nitrite [periplasm] => 3 Ubiquinone-8 [cytosol] + 2 H2O [periplasm] + Ammonium [periplasm] | several | - | - | -
Nitric oxide dioxygenase | NADH + 2 Nitric oxide + 2 O2 => H+ + NAD+ + 2 Nitrate | cytosol | 1.14.12.17 | WP_085868394.1 | -
Ferredoxin-nitrate reductase | 2 H+ + Nitrate + 2 Reduced ferredoxin => H2O + Nitrite + 2 Oxidized ferredoxin | cytosol | 1.7.7.2 | WP_085866975.1 | -
Nitric oxide dioxygenase | NADPH + 2 Nitric oxide + 2 O2 => H+ + NADP+ + 2 Nitrate | cytosol | 1.14.12.17 | WP_085868394.1 | -
Ureidoglycolate hydrolase | 2 H+ + H2O + (-)-Ureidoglycolate => CO2 + Glyoxylate + 2 Ammonium | cytosol | 3.5.3.19 | WP_085869334.1 | -